Shoot (tiller) formation and regulation of tiller angle

Organism: Hordeum vulgare
Source: Plant Reactome R-HVU-9924451; GO: gravitropism (GO:0009630)

Inferred computationally, by protein orthology, from the curated rice pathway; names of forms and residue numbers follow that pathway's proteins.

Part of: Shoot gravitropism: development, growth, and architecture of shoot in response to gravity

Steps (the source gives no order; links and order are inferred where one step's product is used by another):

Reaction 1: LAZY1-BRXL complex formation
LAZY1 (LOC123403904) + OsBRXL1 (LOC123403370) → LAZY1-BRXL1/4
Takes place in: plasma membrane
Where:
  LAZY1-BRXL1/4 = complex of LAZY1 (LOC123403904), OsBRXL1 (LOC123403370)
Next: step 2

Reaction 2: Localization of LAZY1 in the nucleus
LAZY1-BRXL1/4 [plasma membrane] → LAZY1 (LOC123403904) [nucleoplasm] + OsBRXL1 (LOC123403370) [cytosol]

Reaction 3: Transcription of HSFA2D
Outputs: HSFA2D (LOC123449508)
Takes place in: nucleoplasm
Next: step 4

Reaction 4: Expression of LAZY 1
Outputs: LAZY1 (LOC123403904)
Takes place in: nucleoplasm
Positive regulators: HSFA2D (LOC123449508)

Reaction 5: Transcription of LIC
Outputs: LOC123410679
Takes place in: nucleoplasm
Follows, from another pathway: Phospho BZR/BES is dephosphorylated (in Brassinosteroid signaling)

Reaction 6: transcription of OsG1
Outputs: LOC123442959
Takes place in: nucleoplasm

Reaction 7: Transcription of TAC1
Outputs: TAC1 (LOC123400034)
Takes place in: nucleoplasm
Positive regulators: OsHOX1-OsHOX28
Where:
  OsHOX1-OsHOX28 = complex of Ghost homologue of OsHOX1, OsHOX28 (LOC123410383)

Reaction 8: Transcription of WOX6
Outputs: WOX6 (LOC123446519)
Takes place in: nucleoplasm
Inhibitors (-): OsHOX1-OsHOX28

Reaction 9: Expression of SAUR39
Outputs: Homologues of SAUR39
Takes place in: cytosol
Where:
  Homologues of SAUR39 = any of SAUR39 (LOC123398943), SAUR39 (LOC123451789)

Reaction 10: Expression of OsEXPA5
Outputs: Homologues of EXPB5
Takes place in: basolateral plasma membrane
Where:
  Homologues of EXPB5 = any of EXPB5 (LOC123430689), EXPB5 (LOC123430687)

Participating genes (12): LOC123398943, LOC123400034, LOC123403370, LOC123403904, LOC123410383, LOC123410679, LOC123430687, LOC123430689, LOC123442959, LOC123446519, LOC123449508, LOC123451789